Organism: Rattus norvegicus (translated from human by orthology)
Evidence: text mining, prediction, high-throughput screens or automatic expansion of pathway diagrams; not curated as such by hand

Text-mined or predicted regulation:
1. Transcription factors without a cited paper, each regulates transcription of [this gene product]: Fos, Foxa1, Hnf4a, Runx1 [PAZAR, DoRothEA confidence D]

Target: Ccr8
Identifier: D4ADE0